DUMP biosynthesis in Bartonella tamiae Th239

Class: Pyrimidine metabolism. Proteins placed by automatic annotation (unreviewed entries).

Sub-pathway: dUMP from dCTP (dUTP route)
Step 2 of 2: dUTP diphosphatase (EC 3.6.1.23). Genes: dut (ME5_00090, J0QZV3)
  dUTP + H2O = dUMP + diphosphate + H(+) [RHEA:10248]
